Disease: rectum cancer
Species: Mus musculus
Database: Rat Genome Database disease ontology annotations
Description: A colorectal cancer that is located in the rectum.
Identifier: DOID:1993
Synonyms: cancer of rectum; carcinoma of rectum; carcinoma of the rectum; malignant neoplasm of rectum; malignant rectal tumor; malignant rectum tumor
Parent terms: is a colorectal cancer
Child terms with annotated genes: Rectum Carcinoma (10)
Evidence codes: ISO sequence orthology

Genes annotated directly (13):
- Ccng2 (cyclin G2): ISO PMID:27982046
- Chd4 (chromodomain helicase DNA binding protein 4): ISO PMID:25407497
- Cxcr4 (C-X-C motif chemokine receptor 4): exacerbates, ISO PMID:24375277
- Cyp24a1 (cytochrome P450, family 24, subfamily a, polypeptide 1): susceptibility, ISO PMID:31740231
- Gpx3 (glutathione peroxidase 3): susceptibility, ISO PMID:22371331
- Il6 (interleukin 6): treatment, ISO PMID:28272402
- Map3k1 (mitogen-activated protein kinase kinase kinase 1): susceptibility, ISO PMID:23859041 | treatment, ISO PMID:23027623
- Mapk14 (mitogen-activated protein kinase 14): susceptibility, ISO PMID:23859041
- Mir20a (microRNA 20a): ISO PMID:30277504
- Mre11a (MRE11A homolog A, double strand break repair nuclease): susceptibility, ISO PMID:26735576
- Nbn (nibrin): susceptibility, ISO PMID:26735576
- Nras (Nras proto-oncogene, GTPase): ISO from ClinVar PMID:19681119
- Xrcc5 (X-ray repair complementing 5): susceptibility, ISO PMID:26735576

Further genes annotated to more specific terms (9):
Kdm6a, Stat4, Stat3, Eef2, Stat6, Birc2, Apc, Birc3, Slc7a5
